Organism: Brachypodium distachyon
Source: MapMan bin assignment (PLAZA 5.0)

Genes assigned to this bin (67):
- LOC100822724 (serine carboxypeptidase II-2)
- LOC106866403 (receptor-like protein EIX1)
- LOC100832770 (serine carboxypeptidase-like 18)
- LOC100823319 (serine carboxypeptidase II-3)
- LOC100835772 (serine carboxypeptidase-like 45)
- LOC100828726 (serine carboxypeptidase-like 27)
- LOC100823509 (serine carboxypeptidase-like 18)
- LOC100829079 (serine carboxypeptidase-like 27)
- Bradi4g32430
- Bradi2g23886
- LOC100835785 (serine carboxypeptidase-like 51)
- LOC100837185 (serine carboxypeptidase-like 51)
- LOC100830058 (serine carboxypeptidase-like 40)
- Bradi5g17860
- Bradi2g00261
- Bradi2g37181
- Bradi1g19176
- LOC100845726 (serine carboxypeptidase-like 51)
- LOC100832892 (serine carboxypeptidase 24)
- LOC100823690 (serine carboxypeptidase-like 18)
- LOC100828905 (serine carboxypeptidase-like 10)
- LOC100843718 (serine carboxypeptidase 1)
- LOC100833385 (serine carboxypeptidase II-1)
- LOC100846804 (serine carboxypeptidase 2)
- LOC100837523 (serine carboxypeptidase-like)
- Bradi3g21565
- LOC100830060 (serine carboxypeptidase II-3)
- Bradi4g21632
- LOC100835166 (serine carboxypeptidase-like 51)
- LOC100823812 (serine carboxypeptidase-like 3)
- LOC100834205 (serine carboxypeptidase 3)
- LOC100833146 (serine carboxypeptidase-like 45)
- Bradi4g21645
- LOC100827396 (serine carboxypeptidase-like 34)
- LOC100826536 (serine carboxypeptidase-like 50)
- LOC100825866 (serine carboxypeptidase-like 19)
- LOC100841420 (serine carboxypeptidase-like 26)
- LOC100828606 (serine carboxypeptidase-like 10)
- Bradi5g11610
- LOC100843611 (serine carboxypeptidase-like 40)
- LOC100831767 (putative serine carboxypeptidase-like 23)
- Bradi1g19171
- LOC100832582 (serine carboxypeptidase II-3)
- LOC100829252 (serine carboxypeptidase 2)
- LOC100829030 (serine carboxypeptidase 24)
- LOC100845311 (serine carboxypeptidase-like 17)
- LOC106865401 (serine carboxypeptidase-like 51)
- LOC100842538 (serine carboxypeptidase-like 26)
- Bradi1g18846
- LOC100825289 (serine carboxypeptidase-like 26)
- LOC100823071 (serine carboxypeptidase-like 17)
- LOC100823184 (serine carboxypeptidase-like 2)
- LOC100821828 (serine carboxypeptidase-like 34)
- LOC100839952 (serine carboxypeptidase-like 42)
- LOC100827166 (serine carboxypeptidase 24)
- Bradi4g21649
- Bradi4g04482
- LOC100843111 (serine carboxypeptidase-like 34)
- LOC106865739 (serine carboxypeptidase-like 18)
- LOC100821361 (serine carboxypeptidase-like 34)
- Bradi1g09816
- LOC100837525 (serine carboxypeptidase-like 34)
- LOC100823829 (serine carboxypeptidase-like 2)
- LOC100839940 (putative serine carboxypeptidase-like 23)
- LOC100827334 (serine carboxypeptidase-like 35)
- LOC100846660 (serine carboxypeptidase-like 18)
- LOC100837084 (serine carboxypeptidase-like 51)

MapMan bin: Protein homeostasis > proteolysis > serine-type peptidase activities > S10-class serine carboxypeptidase (SCPL)
Identifier: 19.4.2.2
Parent bin: Protein homeostasis > proteolysis > serine-type peptidase activities
